One subsystem of EMBL GEMs Desulfobacula toluolica Tol2, a genome-scale metabolic model of Desulfobacula toluolica Tol2: 9 reactions and 10 genes.
The model file names no subsystems; reactions are grouped by the subsystem or pathway that their identifiers have in BiGG, VMH, KEGG or MetaCyc, so a group may be only a fragment of its pathway.

reaction | equation | compartment | EC | gene rule | PMID
Aspartate kinase | L-Aspartate + ATP <-> 4-Phospho-L-aspartate + ADP | cytosol | 2.7.2.4 | WP_014956598.1 | -
Aspartate-semialdehyde dehydrogenase | L-Aspartate 4-semialdehyde + NADP+ + Phosphate <-> 4-Phospho-L-aspartate + H+ + NADPH | cytosol | 1.2.1.11 | WP_014958220.1 | -
L-allo-threonine dehydrogenase | L-Allo-threonine + NADP+ <-> L-2-Amino-3-oxobutanoate + H+ + NADPH | cytosol | 1.1.1.381 | - | -
Diaminopimelate epimerase | LL-2,6-Diaminoheptanedioate <-> Meso-2,6-Diaminoheptanedioate | cytosol | 5.1.1.7 | WP_014956404.1 | -
Diaminopimelate decarboxylase | Meso-2,6-Diaminoheptanedioate + H+ -> CO2 + L-Lysine | cytosol | 4.1.1.20 | WP_014955846.1 or WP_014957793.1 or WP_014958941.1 | -
Homoserine dehydrogenase (NADPH) | L-Homoserine + NADP+ <-> L-Aspartate 4-semialdehyde + H+ + NADPH | cytosol | 1.1.1.3 | WP_014957969.1 | -
Dihydrodipicolinate synthase | L-Aspartate 4-semialdehyde + Pyruvate -> 2,3-Dihydrodipicolinate + H+ + 2 H2O | cytosol | - | WP_014956078.1 | -
Dihydrodipicolinate reductase (NADPH) | 2,3-Dihydrodipicolinate + H+ + NADPH -> NADP+ + 2,3,4,5-Tetrahydrodipicolinate | cytosol | 1.3.1.26 | WP_014958499.1 | -
Threonine synthase | H2O + O-Phospho-L-homoserine -> Phosphate + L-Threonine | cytosol | 4.2.3.1 | WP_014956115.1 | -

Genes: WP_014958220.1, WP_014956598.1, WP_014955846.1, WP_014957793.1, WP_014958941.1, WP_014956404.1, WP_014958499.1, WP_014956078.1, WP_014957969.1, WP_014956115.1

Subsystem: Threonine and Lysine Metabolism